One subsystem of 2763668.3 (emmamglass/ProbioticsAndWomensHealth), a genome-scale metabolic model of Jutongia huaianensis: 4 reactions and 3 genes.
The model file names no subsystems; reactions are grouped by the subsystem or pathway that their identifiers have in BiGG, VMH, KEGG or MetaCyc, so a group may be only a fragment of its pathway.
The model names genes by KEGG entries, such as trm:JO41_12040. These are probably homologs, not this organism's own genes.

reaction | equation | compartment | EC | gene rule | PMID
4-Hydroxybutanoate:NAD+ oxidoreductase | 4-Oxobutanoate + NADH + H+ ⇌ 4-Hydroxybutanoate + NAD | cytosol | 1.1.1.61, 1.2.1.16 | trm:JO41_12040 | -
RXN-8889 | Acetyl-CoA + 4-Hydroxybutanoate ⇌ 4-Hydroxybutyryl-CoA + Acetate | cytosol | 2.8.3.- | cso:CLS_36780 | -
rxn02527 | Butanal + NADH + H+ ⇌ n-Butanol + NAD | cytosol | 1.1.1.- | gtl:EP073_02575 | -
ENZRXN-201-RXN | NADPH + H+ + Butanal ⇌ NADP + n-Butanol | cytosol | 1.1.1.- | gtl:EP073_02575 | -

Genes: trm:JO41_12040, gtl:EP073_02575, cso:CLS_36780

Subsystem: Butanoate metabolism